Pathway: Arginine biosynthesis - Xenorhabdus nematophila ATCC 19061
KEGG pathway xne00220
Organism: Xenorhabdus nematophila ATCC 19061 (Prokaryotes > Bacteria > Enterobacteria > Xenorhabdus)
Derived from the reference map by orthology, which does not show that the pathway is active here.
Class: Metabolism > Amino acid metabolism

Ornithine biosynthesis, glutamate => ornithine (module M00028, complete in this genome)
1. L-Glutamate => N-Acetyl-L-glutamate. Acetyl-CoA + L-Glutamate <=> CoA + N-Acetyl-L-glutamate (R00259, EC 2.3.1.1). Catalysed by amino-acid N-acetyltransferase: argA (XNC1_4034).
2. N-Acetyl-L-glutamate => N-Acetyl-L-glutamate 5-phosphate. ATP + N-Acetyl-L-glutamate <=> ADP + N-Acetyl-L-glutamate 5-phosphate (R02649, EC 2.7.2.8). Catalysed by acetylglutamate kinase: argB (XNC1_0269).
3. N-Acetyl-L-glutamate 5-phosphate => N-Acetyl-L-glutamate 5-semialdehyde. N-Acetyl-L-glutamate 5-semialdehyde + Orthophosphate + NADP+ <=> N-Acetyl-L-glutamate 5-phosphate + NADPH + H+ (R03443, EC 1.2.1.38). Catalysed by N-acetyl-gamma-glutamyl-phosphate reductase: argC (XNC1_0268).
4. N-Acetyl-L-glutamate 5-semialdehyde => N-Acetylornithine. N-Acetylornithine + 2-Oxoglutarate <=> N-Acetyl-L-glutamate 5-semialdehyde + L-Glutamate (R02283, EC 2.6.1.11). Catalysed by acetylornithine/N-succinyldiaminopimelate aminotransferase: argD (XNC1_4336).
5. N-Acetylornithine => L-Ornithine. N-Acetylornithine + H2O <=> Acetate + L-Ornithine (R00669, EC 3.5.1.16). Catalysed by acetylornithine deacetylase: argE (XNC1_0267).

Arginine biosynthesis, ornithine => arginine (module M00844, complete in this genome)
1. Carbamoyl phosphate + L-Ornithine => L-Citrulline. Carbamoyl phosphate + L-Ornithine <=> Orthophosphate + L-Citrulline (R01398, EC 2.1.3.3). Catalysed by ornithine carbamoyltransferase: argI (XNC1_0551).
2. L-Citrulline + L-Aspartate => N-(L-Arginino)succinate. ATP + L-Citrulline + L-Aspartate <=> AMP + Diphosphate + N-(L-Arginino)succinate (R01954, EC 6.3.4.5). Catalysed by argininosuccinate synthase: XNC1_0270.
3. N-(L-Arginino)succinate => L-Arginine + Fumarate. N-(L-Arginino)succinate <=> Fumarate + L-Arginine (R01086, EC 4.3.2.1). Catalysed by argininosuccinate lyase: argH (XNC1_0271).

Ornithine-ammonia cycle (module M00978, partly present)
1. Ammonia => L-Glutamine. ATP + L-Glutamate + Ammonia <=> ADP + Orthophosphate + L-Glutamine (R00253, EC 6.3.1.2). Catalysed by glutamine synthetase: glnA (XNC1_4409).
2. L-Glutamine => Carbamoyl phosphate. 2 ATP + L-Glutamine + HCO3- + H2O <=> 2 ADP + Orthophosphate + L-Glutamate + Carbamoyl phosphate (R00575, EC 6.3.5.5). Catalysed by carbamoyl-phosphate synthase large subunit: carB (XNC1_3796); carbamoyl-phosphate synthase small subunit: carA (XNC1_3795).
3. Carbamoyl phosphate => L-Citrulline. Reaction R01398 (argI), as in step 1 of module M00844.
4. L-Citrulline => N-(L-Arginino)succinate. Reaction R01954 (XNC1_0270), as in step 2 of module M00844.
5. N-(L-Arginino)succinate => L-Arginine. Reaction R01086 (argH), as in step 3 of module M00844.
6. L-Arginine => CO2 + Ammonia. Reaction R13308. No gene is listed for this step.

Further reactions
- N-Acetyl-L-citrulline => L-Citrulline. N-Acetyl-L-citrulline + H2O <=> Acetate + L-Citrulline (R09107, EC 3.5.1.16). Catalysed by acetylornithine deacetylase: argE.
- L-Glutamate <=> Ammonia. L-Glutamate + NADP+ + H2O <=> 2-Oxoglutarate + Ammonia + NADPH + H+ (R00248, EC 1.4.1.4). Catalysed by glutamate dehydrogenase (NADP+): gdhA (XNC1_4451).
- L-Glutamine => Ammonia. L-Glutamine + H2O <=> L-Glutamate + Ammonia (R00256, EC 3.5.1.2, 6.3.5.5). Catalysed by glutaminase: yneH (XNC1_3122); carbamoyl-phosphate synthase large subunit: carB; carbamoyl-phosphate synthase small subunit: carA.
- 2-Oxoglutarate => L-Glutamate. L-Alanine + 2-Oxoglutarate <=> Pyruvate + L-Glutamate (R00258, EC 2.6.1.2). Catalysed by alanine-synthesizing transaminase: yfbQ (XNC1_2807).
- 2-Oxoglutarate => L-Glutamate. L-Aspartate + 2-Oxoglutarate <=> Oxaloacetate + L-Glutamate (R00355, EC 2.6.1.1). Catalysed by aspartate aminotransferase: XNC1_2154; aspartate aminotransferase: aspC (XNC1_1585).

Modules complete in this genome
- Ornithine biosynthesis, glutamate => ornithine (M00028)
- Arginine biosynthesis, ornithine => arginine (M00844)
